Organism: Sorangium cellulosum So ce56, genome GCF_000067165.1 (Myxococcota); 9 of 12 orthologous groups of one pathway present.

- MenF, Isochorismate synthase (COG1169; EC 5.4.4.2): SCE_RS19890 (WP_012236509.1, 420 aa), SCE_RS25890 (WP_012237674.1, 426 aa)
- MenD, 2-succinyl-5-enolpyruvyl-6-hydroxy-3-cyclohexene-1-carboxylate synthase (COG1165; EC 2.2.1.9): SCE_RS15460 (WP_044964987.1, 614 aa)
- MenH, 2-succinyl-6-hydroxy-2,4-cyclohexadiene-1-carboxylate synthase (COG0596; EC 4.2.99.20): SCE_RS00500 (WP_012232732.1, 286 aa), SCE_RS00895 (WP_012232809.1, 230 aa), SCE_RS01875 (WP_012232993.1, 313 aa), SCE_RS03640 (WP_012233329.1, 282 aa), SCE_RS05285 (WP_012233646.1, 264 aa), SCE_RS07545 (WP_012234093.1, 308 aa), SCE_RS09650 (WP_012234517.1, 323 aa), SCE_RS11130 (WP_012234802.1, 300 aa), SCE_RS11360 (WP_044964630.1, 292 aa), SCE_RS17880 (WP_012236122.1, 283 aa), SCE_RS18670 (WP_012236276.1, 263 aa), SCE_RS20540 (WP_012236630.1, 277 aa), SCE_RS21340 (WP_012236783.1, 290 aa), SCE_RS22040 (WP_012236921.1, 291 aa), SCE_RS24490 (WP_012237403.1, 314 aa), SCE_RS25710 (WP_231864246.1, 315 aa), SCE_RS27060 (WP_012237903.1, 320 aa), SCE_RS27385 (WP_044965904.1, 235 aa), SCE_RS32955 (WP_012239045.1, 850 aa), SCE_RS34000 (WP_012239242.1, 309 aa), SCE_RS34175 (WP_012239274.1, 280 aa), SCE_RS38400 (WP_012240101.1, 265 aa), SCE_RS38540 (WP_012240128.1, 291 aa), SCE_RS39160 (WP_012240252.1, 305 aa), SCE_RS41575 (WP_012240726.1, 294 aa), SCE_RS44515 (WP_012241297.1, 354 aa), SCE_RS48025 (WP_049876145.1, 282 aa), SCE_RS48720 (WP_231864909.1, 361 aa)
- MenE/FadK, O-succinylbenzoic acid-CoA ligase (COG0318; EC 6.2.1.26): SCE_RS02295 (WP_012233071.1, 502 aa), SCE_RS07590 (WP_012234102.1, 557 aa), SCE_RS10230 (WP_012234630.1, 567 aa), SCE_RS12235 (WP_012235019.1, 3445 aa), SCE_RS12945 (WP_012235162.1, 607 aa), SCE_RS15475 (WP_012235646.1, 519 aa), SCE_RS19610 (WP_012236455.1, 529 aa), SCE_RS29480 (WP_012238364.1, 548 aa), SCE_RS30070 (WP_012238481.1, 582 aa), SCE_RS36175 (WP_012239661.1, 601 aa), SCE_RS39145 (WP_012240249.1, 542 aa), SCE_RS42100 (WP_012240828.1, 505 aa), SCE_RS42135 (WP_012240835.1, 536 aa), SCE_RS42325 (WP_012240871.1, 1791 aa)
- MenB, 1,4-dihydroxy-2-naphthoyl-CoA synthase (COG0447; EC 4.1.3.36): SCE_RS27255 (WP_012237941.1, 299 aa)
- FadM, 1,4-dihydroxy-2-naphthoyl-CoA hydrolase (COG0824; EC 3.1.2.28): SCE_RS09035 (WP_012234391.1, 147 aa), SCE_RS15480 (WP_012235647.1, 145 aa), SCE_RS41895 (WP_012240788.1, 148 aa)
- MenA, 1,4-dihydroxy-2-naphthoate polyprenyltransferase (COG1575; EC 2.5.1.74): SCE_RS00405 (WP_012232713.1, 319 aa), SCE_RS00415 (WP_012232715.1, 305 aa), SCE_RS15465 (WP_012235644.1, 347 aa)
- Add, 6-amino-6-deoxyfutalosine deaminase (COG1816; EC 3.5.4.40): SCE_RS46135 (WP_012241617.1, 397 aa)
- MtnN, Futalosine hydrolase (COG0775; EC 3.2.2.26): SCE_RS18555 (WP_012236253.1, 1722 aa)
Not found in this genome: MenC (COG1441), MqnA (COG1427), MqnD (COG2107)

Pathway or system: Menaquinone biosynthesis.
